A KEGG organism pathway
Organism: Corallococcus coralloides (Prokaryotes > Bacteria > Myxococcota > Corallococcus)
Genes are placed on KEGG's reference pathway by orthology. The organism may not use every step.

Reaction sequence 1:
1. beta-D-Glucose 6-phosphate => D-Glucono-1,5-lactone 6-phosphate. beta-D-Glucose 6-phosphate + NADP+ <=> D-Glucono-1,5-lactone 6-phosphate + NADPH + H+ (R02736, EC 1.1.1.363, 1.1.1.49). Catalysed by glucose-6-phosphate 1-dehydrogenase: zwf (COCOR_00908). Alternatively: beta-D-Glucose 6-phosphate + NAD+ <=> D-Glucono-1,5-lactone 6-phosphate + NADH + H+ (R10907, EC 1.1.1.363). Catalysed by glucose-6-phosphate 1-dehydrogenase: zwf.
2. D-Glucono-1,5-lactone 6-phosphate => 6-Phospho-D-gluconate. D-Glucono-1,5-lactone 6-phosphate + H2O <=> 6-Phospho-D-gluconate (R02035, EC 3.1.1.31). Catalysed by 6-phosphogluconolactonase: pgl (COCOR_00907).
3. 6-Phospho-D-gluconate => D-Ribulose 5-phosphate. 6-Phospho-D-gluconate + NADP+ <=> D-Ribulose 5-phosphate + CO2 + NADPH + H+ (R01528, EC 1.1.1.44). Catalysed by 6-phosphogluconate dehydrogenase: gnd (COCOR_00906). Alternatively: 6-Phospho-D-gluconate + NAD+ <=> D-Ribulose 5-phosphate + CO2 + NADH + H+ (R10221, EC 1.1.1.343). Catalysed by 6-phosphogluconate dehydrogenase: gnd.
4. D-Ribulose 5-phosphate <=> D-Xylulose 5-phosphate (R01529, EC 5.1.3.1). Catalysed by ribulose-phosphate 3-epimerase: rpe (COCOR_06911).
5. From the product of step 3: D-Ribulose 5-phosphate <=> D-Ribose 5-phosphate. D-Ribose 5-phosphate <=> D-Ribulose 5-phosphate (R01056, EC 5.3.1.6). Catalysed by ribose 5-phosphate isomerase A: rpiA (COCOR_06641); ribose 5-phosphate isomerase B: rpiB (COCOR_02629).
6. D-Ribose 5-phosphate + D-Xylulose 5-phosphate <=> Sedoheptulose 7-phosphate + D-Glyceraldehyde 3-phosphate. Sedoheptulose 7-phosphate + D-Glyceraldehyde 3-phosphate <=> D-Ribose 5-phosphate + D-Xylulose 5-phosphate (R01641, EC 2.2.1.1). Catalysed by transketolase: tktB (COCOR_02062), dxs1 (COCOR_02063), tkt1 (COCOR_06741), tkt (COCOR_07941).
7. Sedoheptulose 7-phosphate + D-Glyceraldehyde 3-phosphate <=> D-Erythrose 4-phosphate + D-Fructose 6-phosphate (R08575, EC 2.2.1.2). Catalysed by transaldolase: tal (COCOR_06469), tal2 (COCOR_06742).
8. D-Erythrose 4-phosphate + D-Xylulose 5-phosphate <=> D-Fructose 6-phosphate + D-Glyceraldehyde 3-phosphate. D-Fructose 6-phosphate + D-Glyceraldehyde 3-phosphate <=> D-Erythrose 4-phosphate + D-Xylulose 5-phosphate (R01067, EC 2.2.1.1). Catalysed by transketolase: tktB, dxs1, tkt1, tkt.
9. D-Fructose 6-phosphate <=> alpha-D-Glucose 6-phosphate. alpha-D-Glucose 6-phosphate <=> D-Fructose 6-phosphate (R13199, EC 5.3.1.9). Catalysed by glucose-6-phosphate isomerase: pgi (COCOR_07488).
10. alpha-D-Glucose 6-phosphate <=> beta-D-Glucose 6-phosphate (R02739, EC 5.3.1.9). Catalysed by glucose-6-phosphate isomerase: pgi.

Further reactions:
  D-Fructose 6-phosphate => D-Fructose 1,6-bisphosphate. ATP + D-Fructose 6-phosphate <=> ADP + D-Fructose 1,6-bisphosphate (R00756, EC 2.7.1.11). Catalysed by 6-phosphofructokinase 1: pfkA1 (COCOR_03924), pfkA (COCOR_06991).
  D-Fructose 1,6-bisphosphate <=> D-Glyceraldehyde 3-phosphate. D-Fructose 1,6-bisphosphate <=> Glycerone phosphate + D-Glyceraldehyde 3-phosphate (R01068, EC 4.1.2.13). Catalysed by fructose-bisphosphate aldolase, class I: COCOR_01449; fructose-bisphosphate aldolase, class I: fba2 (COCOR_04259).
  D-Ribose 5-phosphate <=> 5-Phospho-alpha-D-ribose 1-diphosphate. ATP + D-Ribose 5-phosphate <=> AMP + 5-Phospho-alpha-D-ribose 1-diphosphate (R01049, EC 2.7.6.1). Catalysed by ribose-phosphate pyrophosphokinase: prs1 (COCOR_00249), prs (COCOR_02414).
  D-Xylulose 5-phosphate => D-Glyceraldehyde 3-phosphate. D-Xylulose 5-phosphate + Orthophosphate <=> Acetyl phosphate + D-Glyceraldehyde 3-phosphate + H2O (R01621, EC 4.1.2.9). Catalysed by xylulose-5-phosphate/fructose-6-phosphate phosphoketolase: COCOR_01450, COCOR_05152.
  D-Glyceraldehyde 3-phosphate => 3-Phospho-D-glycerate. D-Glyceraldehyde 3-phosphate + NADP+ + H2O <=> 3-Phospho-D-glycerate + NADPH + H+ (R01058, EC 1.2.1.9). Catalysed by glyceraldehyde-3-phosphate dehydrogenase (NADP+): gapN (COCOR_01407).
  D-Fructose 6-phosphate <=> D-Fructose 1,6-bisphosphate. Diphosphate + D-Fructose 6-phosphate <=> Orthophosphate + D-Fructose 1,6-bisphosphate (R00764, EC 2.7.1.90). Catalysed by ATP-dependent phosphofructokinase / diphosphate-dependent phosphofructokinase: pfkA1, pfkA.
  alpha-D-Glucose 6-phosphate <=> beta-D-Fructose 6-phosphate (R02740, EC 5.3.1.9). Catalysed by glucose-6-phosphate isomerase: pgi.
  D-Gluconic acid => 6-Phospho-D-gluconate. ATP + D-Gluconic acid <=> ADP + 6-Phospho-D-gluconate (R01737, EC 2.7.1.12). Catalysed by gluconokinase: idnK (COCOR_00530).
  D-Gluconic acid => 2-Keto-D-gluconic acid. D-Gluconic acid + FAD <=> 2-Keto-D-gluconic acid + FADH2 (R01741, EC 1.1.99.3). Catalysed by gluconate 2-dehydrogenase gamma chain: COCOR_01230.
  D-Ribose <=> D-Ribose 5-phosphate. ATP + D-Ribose <=> ADP + D-Ribose 5-phosphate (R01051, EC 2.7.1.15). Catalysed by ribokinase: rbsK (COCOR_00599).
  alpha-D-Ribose 1-phosphate <=> D-Ribose 5-phosphate (R01057, EC 5.4.2.2, 5.4.2.7). Catalysed by phosphoglucomutase: pgm (COCOR_02542); phosphopentomutase: COCOR_05347; phosphomannomutase / phosphoglucomutase: algC (COCOR_07094).
  2-Deoxy-D-ribose 1-phosphate <=> 2-Deoxy-D-ribose 5-phosphate (R02749, EC 5.4.2.7). Catalysed by phosphopentomutase: COCOR_05347.
  2-Deoxy-D-ribose 5-phosphate <=> D-Glyceraldehyde 3-phosphate. 2-Deoxy-D-ribose 5-phosphate <=> D-Glyceraldehyde 3-phosphate + Acetaldehyde (R01066, EC 4.1.2.4). Catalysed by deoxyribose-phosphate aldolase: deoC (COCOR_06196).
  Deoxyribose <=> 2-Deoxy-D-ribose 5-phosphate. 2-Deoxy-D-ribose 5-phosphate + ADP <=> Deoxyribose + ATP (R02750, EC 2.7.1.15). Catalysed by ribokinase: rbsK.

Other genes on the map:
  gcd (COCOR_00051): putative glucose 1-dehydrogenase [K22969; EC 1.1.1.47]

Compounds on the reference map, across all species:
Pyruvate; D-Glucose; D-Fructose 6-phosphate; D-Ribose 5-phosphate; D-Glyceraldehyde 3-phosphate; 5-Phospho-alpha-D-ribose 1-diphosphate; D-Ribose; 3-Phospho-D-glycerate; D-Glucono-1,5-lactone; D-Ribulose 5-phosphate; 2-Dehydro-3-deoxy-D-gluconate; beta-D-Glucose; D-Xylulose 5-phosphate; D-Gluconic acid; D-Glycerate; D-Erythrose 4-phosphate; 6-Phospho-D-gluconate; D-Fructose 1,6-bisphosphate; D-Glyceraldehyde; alpha-D-Ribose 1-phosphate; 2-Phospho-D-glycerate; alpha-D-Glucose 6-phosphate; 2-Deoxy-D-ribose 1-phosphate; 2-Deoxy-D-ribose 5-phosphate; D-Ribose 1,5-bisphosphate; beta-D-Glucose 6-phosphate; D-Ribulose 1,5-bisphosphate; 6-Phospho-2-dehydro-D-gluconate; D-Glucono-1,5-lactone 6-phosphate; Deoxyribose; Sedoheptulose; 2-Amino-2-deoxy-D-gluconate; 2-Dehydro-3-deoxy-6-phospho-D-gluconate; Sedoheptulose 7-phosphate; D-arabino-Hex-3-ulose 6-phosphate; 2-Keto-D-gluconic acid; D-Glucosaminate-6-phosphate

The pathway described above: Pentose phosphate pathway - Corallococcus coralloides
KEGG pathway ccx00030
Class: Metabolism > Carbohydrate metabolism

The pentose phosphate pathway is a process of glucose turnover that produces NADPH as reducing equivalents and pentoses as essential parts of nucleotides. There are two different phases in the pathway. One is irreversible oxidative phase in which glucose-6P is converted to ribulose-5P by oxidative decarboxylation, and NADPH is generated. The other is reversible non-oxidative phase in which phosphorylated sugars are interconverted to generate xylulose-5P, ribulose-5P, and ribose-5P. Phosphoribosyl pyrophosphate (PRPP) formed from ribose-5P is an activated compound used in the biosynthesis of histidine and purine/pyrimidine nucleotides. This pathway map also shows the Entner-Doudoroff pathway where 6-P-gluconate is dehydrated and then cleaved into pyruvate and glyceraldehyde-3P.

Modules complete in this genome:
  Pentose phosphate pathway (Pentose phosphate cycle) (M00004)
  PRPP biosynthesis, ribose-5P => PRPP (M00005)
  Pentose phosphate pathway, oxidative phase, glucose-6P => ribulose-5P (M00006)
  Pentose phosphate pathway, non-oxidative phase, fructose-6P => ribose-5P (M00007)

Related pathways:
  Glycolysis / Gluconeogenesis; Pentose and glucuronate interconversions; Galactose metabolism; Purine metabolism; Pyrimidine metabolism; Histidine metabolism; Glyoxylate and dicarboxylate metabolism; Vitamin B6 metabolism
